Coenzyme A biosynthesis in Pseudochryseolinea flava

Class: Cofactor biosynthesis. Proteins placed by automatic annotation (unreviewed entries).

Sub-pathway: CoA from (R)-pantothenate
Step 1 of 5: pantothenate kinase (EC 2.7.1.33). Genes: coaX (DQQ10_04825, A0A364Y9N2)
  (R)-pantothenate + ATP = (R)-4'-phosphopantothenate + ADP + H(+) [RHEA:16373]
Step 3 of 5: phosphopantothenoylcysteine decarboxylase (EC 4.1.1.36); phosphopantothenate--cysteine ligase (CTP) (EC 6.3.2.5). Genes: coaBC (DQQ10_12425, A0A364Y2W9)
  N-[(R)-4-phosphopantothenoyl]-L-cysteine + H(+) = (R)-4'-phosphopantetheine + CO2 [RHEA:16793]
  (R)-4'-phosphopantothenate + L-cysteine + CTP = N-[(R)-4-phosphopantothenoyl]-L-cysteine + CMP + diphosphate + H(+) [RHEA:19397]
Step 4 of 5: pantetheine-phosphate adenylyltransferase (EC 2.7.7.3). Genes: coaD (DQQ10_22400, A0A364XZA4)
  (R)-4'-phosphopantetheine + ATP + H(+) = 3'-dephospho-CoA + diphosphate [RHEA:19801]
Step 5 of 5: dephospho-CoA kinase (EC 2.7.1.24). Genes: coaE (DQQ10_04245, A0A364Y889)
  3'-dephospho-CoA + ATP = ADP + CoA + H(+) [RHEA:18245]
